# Rsa1.0_00360.1_g00018.1 targets

Organism: Raphanus sativus
Source: PlantRegMap
Method: promoter motif matches that lie in conserved elements or pass the FunTFBS conservation filter

Targets with a functional binding site (FunTFBS) (56):
Rsa1.0_02345.1_g00006.1, Rsa1.0_00002.1_g00070.1, Rsa1.0_02389.1_g00008.1, Rsa1.0_00853.1_g00004.1, Rsa1.0_00605.1_g00007.1, Rsa1.0_00526.1_g00005.1, Rsa1.0_05119.1_g00002.1, Rsa1.0_00091.1_g00011.1, Rsa1.0_00280.1_g00007.1, Rsa1.0_02347.1_g00001.1, Rsa1.0_00389.1_g00017.1, Rsa1.0_00358.1_g00007.1, Rsa1.0_02474.1_g00005.1, Rsa1.0_00767.1_g00003.1, Rsa1.0_00315.1_g00005.1, Rsa1.0_00135.1_g00004.1, Rsa1.0_00019.1_g00065.1, Rsa1.0_00658.1_g00013.1, Rsa1.0_00306.1_g00024.1, Rsa1.0_00972.1_g00001.1, Rsa1.0_01156.1_g00001.1, Rsa1.0_00991.1_g00002.1, Rsa1.0_00767.1_g00004.1, Rsa1.0_00060.1_g00054.1, Rsa1.0_00032.1_g00025.1,
Rsa1.0_05225.1_g00002.1, Rsa1.0_03649.1_g00001.1, Rsa1.0_00433.1_g00014.1, Rsa1.0_01133.1_g00002.1, Rsa1.0_00005.1_g00007.1, Rsa1.0_00237.1_g00034.1, Rsa1.0_00585.1_g00009.1, Rsa1.0_04257.1_g00002.1, Rsa1.0_00941.1_g00006.1, Rsa1.0_00097.1_g00038.1, Rsa1.0_00190.1_g00025.1, Rsa1.0_00090.1_g00021.1, Rsa1.0_03074.1_g00003.1, Rsa1.0_03649.1_g00002.1, Rsa1.0_01156.1_g00002.1, Rsa1.0_00218.1_g00028.1, Rsa1.0_00341.1_g00027.1, Rsa1.0_00030.1_g00008.1, Rsa1.0_03166.1_g00005.1, Rsa1.0_00449.1_g00014.1, Rsa1.0_00619.1_g00003.1, Rsa1.0_00482.1_g00004.1, Rsa1.0_00585.1_g00012.1, Rsa1.0_05336.1_g00004.1, Rsa1.0_03248.1_g00004.1,
Rsa1.0_01388.1_g00002.1, Rsa1.0_00323.1_g00010.1, Rsa1.0_03718.1_g00001.1, Rsa1.0_04103.1_g00002.1, Rsa1.0_02343.1_g00004.1, Rsa1.0_00324.1_g00005.1

Targets with a motif in a conserved element (355):
Rsa1.0_00007.1_g00013.1, Rsa1.0_00010.1_g00048.1, Rsa1.0_00011.1_g00037.1, Rsa1.0_00015.1_g00097.1, Rsa1.0_00016.1_g00077.1, Rsa1.0_00017.1_g00057.1, Rsa1.0_00018.1_g00030.1, Rsa1.0_00019.1_g00041.1, Rsa1.0_00019.1_g00060.1, Rsa1.0_00022.1_g00031.1, Rsa1.0_00025.1_g00042.1, Rsa1.0_00026.1_g00032.1, Rsa1.0_00030.1_g00047.1, Rsa1.0_00034.1_g00022.1, Rsa1.0_00035.1_g00019.1, Rsa1.0_00036.1_g00031.1, Rsa1.0_00039.1_g00017.1, Rsa1.0_00040.1_g00002.1, Rsa1.0_00040.1_g00035.1, Rsa1.0_00041.1_g00010.1, Rsa1.0_00046.1_g00004.1, Rsa1.0_00049.1_g00024.1, Rsa1.0_00050.1_g00014.1, Rsa1.0_00056.1_g00042.1, Rsa1.0_00065.1_g00031.1,
Rsa1.0_00065.1_g00048.1, Rsa1.0_00068.1_g00020.1, Rsa1.0_00069.1_g00045.1, Rsa1.0_00078.1_g00001.1, Rsa1.0_00081.1_g00013.1, Rsa1.0_00081.1_g00026.1, Rsa1.0_00086.1_g00008.1, Rsa1.0_00088.1_g00013.1, Rsa1.0_00088.1_g00017.1, Rsa1.0_00090.1_g00018.1, Rsa1.0_00098.1_g00010.1, Rsa1.0_00108.1_g00008.1, Rsa1.0_00110.1_g00001.1, Rsa1.0_00110.1_g00002.1, Rsa1.0_00114.1_g00021.1, Rsa1.0_00116.1_g00010.1, Rsa1.0_00120.1_g00003.1, Rsa1.0_00126.1_g00006.1, Rsa1.0_00128.1_g00032.1, Rsa1.0_00131.1_g00044.1, Rsa1.0_00131.1_g00045.1, Rsa1.0_00131.1_g00060.1, Rsa1.0_00143.1_g00011.1, Rsa1.0_00144.1_g00008.1, Rsa1.0_00145.1_g00030.1,
Rsa1.0_00152.1_g00011.1, Rsa1.0_00152.1_g00021.1, Rsa1.0_00153.1_g00023.1, Rsa1.0_00153.1_g00030.1, Rsa1.0_00157.1_g00012.1, Rsa1.0_00159.1_g00014.1, Rsa1.0_00169.1_g00017.1, Rsa1.0_00170.1_g00021.1, Rsa1.0_00189.1_g00005.1, Rsa1.0_00191.1_g00011.1, Rsa1.0_00194.1_g00016.1, Rsa1.0_00195.1_g00002.1, Rsa1.0_00195.1_g00031.1, Rsa1.0_00197.1_g00002.1, Rsa1.0_00201.1_g00022.1, Rsa1.0_00211.1_g00015.1, Rsa1.0_00212.1_g00006.1, Rsa1.0_00212.1_g00024.1, Rsa1.0_00215.1_g00018.1, Rsa1.0_00217.1_g00009.1, Rsa1.0_00218.1_g00024.1, Rsa1.0_00218.1_g00037.1, Rsa1.0_00228.1_g00003.1, Rsa1.0_00240.1_g00012.1, Rsa1.0_00240.1_g00022.1,
Rsa1.0_00243.1_g00020.1, Rsa1.0_00245.1_g00003.1, Rsa1.0_00254.1_g00011.1, Rsa1.0_00262.1_g00007.1, Rsa1.0_00264.1_g00014.1, Rsa1.0_00264.1_g00017.1, Rsa1.0_00269.1_g00009.1, Rsa1.0_00273.1_g00010.1, Rsa1.0_00273.1_g00011.1, Rsa1.0_00273.1_g00022.1, Rsa1.0_00273.1_g00038.1, Rsa1.0_00274.1_g00027.1, Rsa1.0_00275.1_g00021.1, Rsa1.0_00277.1_g00019.1, Rsa1.0_00281.1_g00016.1, Rsa1.0_00284.1_g00017.1, Rsa1.0_00286.1_g00014.1, Rsa1.0_00286.1_g00015.1, Rsa1.0_00288.1_g00011.1, Rsa1.0_00288.1_g00017.1, Rsa1.0_00289.1_g00004.1, Rsa1.0_00292.1_g00001.1, Rsa1.0_00294.1_g00015.1, Rsa1.0_00298.1_g00006.1, Rsa1.0_00301.1_g00048.1,
Rsa1.0_00302.1_g00014.1, Rsa1.0_00302.1_g00023.1, Rsa1.0_00303.1_g00016.1, Rsa1.0_00303.1_g00019.1, Rsa1.0_00319.1_g00014.1, Rsa1.0_00321.1_g00018.1, Rsa1.0_00321.1_g00019.1, Rsa1.0_00325.1_g00006.1, Rsa1.0_00326.1_g00011.1, Rsa1.0_00330.1_g00006.1, Rsa1.0_00344.1_g00012.1, Rsa1.0_00346.1_g00013.1, Rsa1.0_00347.1_g00015.1, Rsa1.0_00353.1_g00016.1, Rsa1.0_00363.1_g00019.1, Rsa1.0_00373.1_g00008.1, Rsa1.0_00373.1_g00009.1, Rsa1.0_00380.1_g00014.1, Rsa1.0_00383.1_g00012.1, Rsa1.0_00385.1_g00016.1, Rsa1.0_00385.1_g00017.1, Rsa1.0_00387.1_g00015.1, Rsa1.0_00401.1_g00014.1, Rsa1.0_00412.1_g00016.1, Rsa1.0_00414.1_g00007.1,
Rsa1.0_00416.1_g00004.1, Rsa1.0_00423.1_g00005.1, Rsa1.0_00434.1_g00007.1, Rsa1.0_00438.1_g00009.1, Rsa1.0_00447.1_g00010.1, Rsa1.0_00451.1_g00010.1, Rsa1.0_00451.1_g00026.1, Rsa1.0_00451.1_g00045.1, Rsa1.0_00455.1_g00003.1, Rsa1.0_00460.1_g00006.1, Rsa1.0_00472.1_g00005.1, Rsa1.0_00490.1_g00003.1, Rsa1.0_00493.1_g00009.1, Rsa1.0_00500.1_g00018.1, Rsa1.0_00505.1_g00011.1, Rsa1.0_00506.1_g00006.1, Rsa1.0_00538.1_g00008.1, Rsa1.0_00541.1_g00016.1, Rsa1.0_00546.1_g00006.1, Rsa1.0_00549.1_g00006.1, Rsa1.0_00558.1_g00003.1, Rsa1.0_00565.1_g00006.1, Rsa1.0_00565.1_g00011.1, Rsa1.0_00582.1_g00015.1, Rsa1.0_00586.1_g00001.1,
Rsa1.0_00600.1_g00008.1, Rsa1.0_00608.1_g00016.1, Rsa1.0_00611.1_g00003.1, Rsa1.0_00616.1_g00010.1, Rsa1.0_00616.1_g00011.1, Rsa1.0_00618.1_g00006.1, Rsa1.0_00621.1_g00008.1, Rsa1.0_00640.1_g00006.1, Rsa1.0_00641.1_g00004.1, Rsa1.0_00651.1_g00008.1, Rsa1.0_00655.1_g00019.1, Rsa1.0_00670.1_g00009.1, Rsa1.0_00671.1_g00014.1, Rsa1.0_00697.1_g00005.1, Rsa1.0_00707.1_g00011.1, Rsa1.0_00707.1_g00016.1, Rsa1.0_00714.1_g00010.1, Rsa1.0_00715.1_g00013.1, Rsa1.0_00716.1_g00010.1, Rsa1.0_00720.1_g00003.1, Rsa1.0_00730.1_g00009.1, Rsa1.0_00737.1_g00004.1, Rsa1.0_00758.1_g00007.1, Rsa1.0_00762.1_g00001.1, Rsa1.0_00777.1_g00005.1,
Rsa1.0_00779.1_g00015.1, Rsa1.0_00786.1_g00014.1, Rsa1.0_00788.1_g00004.1, Rsa1.0_00790.1_g00010.1, Rsa1.0_00797.1_g00011.1, Rsa1.0_00797.1_g00012.1, Rsa1.0_00806.1_g00004.1, Rsa1.0_00807.1_g00012.1, Rsa1.0_00833.1_g00001.1, Rsa1.0_00833.1_g00003.1, Rsa1.0_00833.1_g00007.1, Rsa1.0_00837.1_g00002.1, Rsa1.0_00844.1_g00001.1, Rsa1.0_00879.1_g00008.1, Rsa1.0_00884.1_g00004.1, Rsa1.0_00892.1_g00006.1, Rsa1.0_00900.1_g00004.1, Rsa1.0_00906.1_g00002.1, Rsa1.0_00910.1_g00009.1, Rsa1.0_00920.1_g00032.1, Rsa1.0_00937.1_g00001.1, Rsa1.0_00959.1_g00008.1, Rsa1.0_00960.1_g00003.1, Rsa1.0_00971.1_g00011.1, Rsa1.0_00991.1_g00022.1,
Rsa1.0_00991.1_g00023.1, Rsa1.0_00997.1_g00011.1, Rsa1.0_01024.1_g00004.1, Rsa1.0_01046.1_g00004.1, Rsa1.0_01046.1_g00005.1, Rsa1.0_01065.1_g00006.1, Rsa1.0_01072.1_g00007.1, Rsa1.0_01086.1_g00005.1, Rsa1.0_01089.1_g00006.1, Rsa1.0_01105.1_g00003.1, Rsa1.0_01109.1_g00002.1, Rsa1.0_01134.1_g00002.1, Rsa1.0_01147.1_g00001.1, Rsa1.0_01159.1_g00005.1, Rsa1.0_01168.1_g00006.1, Rsa1.0_01172.1_g00009.1, Rsa1.0_01182.1_g00025.1, Rsa1.0_01221.1_g00002.1, Rsa1.0_01251.1_g00006.1, Rsa1.0_01277.1_g00007.1, Rsa1.0_01285.1_g00004.1, Rsa1.0_01285.1_g00014.1, Rsa1.0_01328.1_g00006.1, Rsa1.0_01341.1_g00007.1, Rsa1.0_01352.1_g00002.1,
Rsa1.0_01371.1_g00006.1, Rsa1.0_01389.1_g00002.1, Rsa1.0_01397.1_g00012.1, Rsa1.0_01422.1_g00011.1, Rsa1.0_01457.1_g00002.1, Rsa1.0_01461.1_g00009.1, Rsa1.0_01482.1_g00003.1, Rsa1.0_01493.1_g00008.1, Rsa1.0_01566.1_g00001.1, Rsa1.0_01586.1_g00009.1, Rsa1.0_01634.1_g00010.1, Rsa1.0_01638.1_g00006.1, Rsa1.0_01693.1_g00003.1, Rsa1.0_01701.1_g00006.1, Rsa1.0_01703.1_g00002.1, Rsa1.0_01769.1_g00008.1, Rsa1.0_01786.1_g00007.1, Rsa1.0_01791.1_g00002.1, Rsa1.0_01855.1_g00008.1, Rsa1.0_01884.1_g00008.1, Rsa1.0_01920.1_g00001.1, Rsa1.0_01995.1_g00008.1, Rsa1.0_01998.1_g00004.1, Rsa1.0_02052.1_g00001.1, Rsa1.0_02110.1_g00005.1,
Rsa1.0_02116.1_g00003.1, Rsa1.0_02181.1_g00001.1, Rsa1.0_02196.1_g00008.1, Rsa1.0_02207.1_g00002.1, Rsa1.0_02210.1_g00008.1, Rsa1.0_02222.1_g00005.1, Rsa1.0_02239.1_g00005.1, Rsa1.0_02314.1_g00006.1, Rsa1.0_02327.1_g00004.1, Rsa1.0_02359.1_g00005.1, Rsa1.0_02386.1_g00006.1, Rsa1.0_02401.1_g00010.1, Rsa1.0_02467.1_g00002.1, Rsa1.0_02529.1_g00001.1, Rsa1.0_02545.1_g00001.1, Rsa1.0_02563.1_g00003.1, Rsa1.0_02573.1_g00007.1, Rsa1.0_02584.1_g00004.1, Rsa1.0_02590.1_g00002.1, Rsa1.0_02592.1_g00001.1, Rsa1.0_02645.1_g00004.1, Rsa1.0_02672.1_g00004.1, Rsa1.0_02762.1_g00001.1, Rsa1.0_02823.1_g00001.1, Rsa1.0_02829.1_g00004.1,
Rsa1.0_02872.1_g00001.1, Rsa1.0_02923.1_g00001.1, Rsa1.0_02927.1_g00004.1, Rsa1.0_02928.1_g00004.1, Rsa1.0_02942.1_g00002.1, Rsa1.0_02950.1_g00002.1, Rsa1.0_02984.1_g00003.1, Rsa1.0_02987.1_g00003.1, Rsa1.0_02996.1_g00002.1, Rsa1.0_03134.1_g00007.1, Rsa1.0_03184.1_g00002.1, Rsa1.0_03192.1_g00002.1, Rsa1.0_03203.1_g00002.1, Rsa1.0_03244.1_g00004.1, Rsa1.0_03245.1_g00001.1, Rsa1.0_03271.1_g00002.1, Rsa1.0_03294.1_g00006.1, Rsa1.0_03295.1_g00002.1, Rsa1.0_03352.1_g00002.1, Rsa1.0_03433.1_g00005.1, Rsa1.0_03445.1_g00001.1, Rsa1.0_03474.1_g00005.1, Rsa1.0_03517.1_g00004.1, Rsa1.0_03552.1_g00001.1, Rsa1.0_03554.1_g00003.1,
Rsa1.0_03554.1_g00004.1, Rsa1.0_03560.1_g00002.1, Rsa1.0_03572.1_g00004.1, Rsa1.0_03572.1_g00005.1, Rsa1.0_03574.1_g00003.1, Rsa1.0_03574.1_g00004.1, Rsa1.0_03590.1_g00005.1, Rsa1.0_03613.1_g00003.1, Rsa1.0_03693.1_g00001.1, Rsa1.0_03723.1_g00001.1, Rsa1.0_03724.1_g00002.1, Rsa1.0_03724.1_g00003.1, Rsa1.0_03774.1_g00004.1, Rsa1.0_03774.1_g00005.1, Rsa1.0_03930.1_g00001.1, Rsa1.0_03944.1_g00003.1, Rsa1.0_03957.1_g00002.1, Rsa1.0_03971.1_g00005.1, Rsa1.0_03971.1_g00006.1, Rsa1.0_04066.1_g00004.1, Rsa1.0_04236.1_g00003.1, Rsa1.0_04250.1_g00003.1, Rsa1.0_04250.1_g00005.1, Rsa1.0_04284.1_g00003.1, Rsa1.0_04313.1_g00003.1,
Rsa1.0_04444.1_g00002.1, Rsa1.0_04689.1_g00002.1, Rsa1.0_04740.1_g00001.1, Rsa1.0_05027.1_g00003.1, Rsa1.0_05117.1_g00001.1, Rsa1.0_05123.1_g00002.1, Rsa1.0_05167.1_g00003.1, Rsa1.0_05322.1_g00001.1, Rsa1.0_05346.1_g00004.1, Rsa1.0_05545.1_g00004.1, Rsa1.0_05570.1_g00001.1, Rsa1.0_05605.1_g00004.1, Rsa1.0_05620.1_g00002.1, Rsa1.0_05621.1_g00001.1, Rsa1.0_05766.1_g00001.1, Rsa1.0_05834.1_g00003.1, Rsa1.0_05871.1_g00001.1, Rsa1.0_06037.1_g00001.1, Rsa1.0_06133.1_g00004.1, Rsa1.0_06154.1_g00001.1, Rsa1.0_06190.1_g00002.1, Rsa1.0_06196.1_g00001.1, Rsa1.0_06209.1_g00002.1, Rsa1.0_06303.1_g00004.1, Rsa1.0_06443.1_g00002.1,
Rsa1.0_06451.1_g00001.1, Rsa1.0_06784.1_g00002.1, Rsa1.0_06784.1_g00003.1, Rsa1.0_06807.1_g00003.1, Rsa1.0_06974.1_g00003.1
